Cellular respiration > oxidative phosphorylation > NADH dehydrogenase complex > non-core modules > beta subcomplex > component NDUFB9/B22
Oryza sativa Japonica Group, MapMan bin assignment (MapMan store resource 541)

Identifier: 2.4.1.4.2.8
Parent bin: Cellular respiration > oxidative phosphorylation > NADH dehydrogenase complex > non-core modules > beta subcomplex

Genes assigned to this bin (1):
- LOC4342058 (NADH dehydrogenase [ubiquinone] 1 beta subcomplex subunit 9)
